Solyc11g042580.1 targets (part 1 of 2)
Solanum lycopersicum, PlantRegMap

Method: promoter scan with the factor's binding motif, no further support

Genes with the motif in their promoter (2212):
Solyc11g010580.2, Solyc06g073970.1, Solyc05g005440.1, Solyc11g005040.1, Solyc06g068020.1, Solyc06g061160.1, Solyc02g092780.1, Solyc06g071720.1, Solyc11g006520.1, Solyc00g135050.1, Solyc10g007170.1, Solyc01g067570.2, Solyc06g035840.1, Solyc12g027790.1, Solyc12g005860.1, Solyc11g066780.1, Solyc08g075320.2, Solyc00g082550.1, Solyc04g055160.2, Solyc09g063050.1, Solyc08g067280.1, Solyc00g031720.1, Solyc09g018470.1, Solyc02g092670.1, Solyc01g105440.1,
Solyc00g055960.1, Solyc07g063790.1, Solyc07g063130.2, Solyc04g017590.1, Solyc06g075960.1, Solyc10g006330.2, Solyc05g046080.1, Solyc09g059340.1, Solyc09g020020.1, Solyc07g045070.2, Solyc08g044220.1, Solyc07g052940.2, Solyc07g049610.1, Solyc02g068790.2, Solyc05g014360.1, Solyc10g017540.2, Solyc11g030430.1, Solyc12g039120.1, Solyc06g074380.2, Solyc07g052420.2, Solyc08g080600.1, Solyc09g092230.2, Solyc04g081350.2, Solyc00g107550.1, Solyc03g006510.2,
Solyc01g109150.2, Solyc08g076030.2, Solyc06g050470.1, Solyc05g005730.2, Solyc03g116820.2, Solyc04g009500.2, Solyc11g011470.1, Solyc01g098220.1, Solyc00g322630.1, Solyc02g082020.2, NAM1, Solyc06g035670.1, Solyc07g039560.1, Solyc01g010450.1, Solyc01g017660.1, Solyc09g007540.2, Solyc12g019510.1, Solyc04g051760.1, Solyc07g063430.2, Solyc00g088210.1, Solyc10g009270.2, Solyc05g014620.1, Solyc00g111270.1, Solyc03g094160.2, Solyc11g006820.1,
Solyc02g062980.2, Solyc04g072520.1, Solyc01g080790.2, Solyc00g099460.1, Solyc07g021610.1, Solyc08g061390.1, Solyc00g036520.1, Solyc10g079390.1, Solyc06g071630.1, Solyc03g112310.1, Solyc09g009400.2, OFP6, Solyc10g036610.1, Solyc03g097530.2, Solyc05g045660.2, Solyc02g088030.1, Solyc10g012220.1, Solyc08g082400.1, Solyc09g018730.2, Solyc00g073910.1, Solyc08g077480.2, Solyc03g098390.1, Solyc04g081480.1, Solyc09g008050.2, Solyc02g092390.2,
Solyc10g054180.1, Solyc03g111220.1, Solyc10g047270.1, Solyc01g056640.1, Solyc09g091650.2, ODC, Solyc08g062510.2, Solyc05g050480.1, Solyc07g005070.1, Solyc01g108220.2, Solyc01g098450.2, Solyc05g006610.2, Solyc05g007400.1, Solyc03g097680.2, Solyc12g088020.1, Solyc12g014110.1, Solyc05g053950.2, Solyc10g005470.2, Solyc10g080020.1, Solyc04g007830.2, Solyc10g039210.2, Solyc05g008320.1, Solyc04g054200.2, Solyc09g059790.1, Solyc04g007130.1,
Solyc02g093190.2, Solyc08g062110.1, Solyc03g096760.1, Solyc03g114930.2, Solyc00g028550.1, Solyc01g090420.2, Solyc05g032740.1, Solyc04g064800.2, Solyc01g087500.2, Solyc09g056120.1, Solyc03g097120.2, Solyc04g008890.2, Solyc10g006210.1, Solyc06g005000.2, Solyc00g181250.2, Solyc10g005490.2, Solyc08g028790.1, OEE1, Solyc10g080180.1, Solyc01g079980.2, Solyc11g039920.1, Solyc02g068940.1, Solyc00g065610.1, Solyc10g006350.2, Solyc02g005220.1,
Solyc03g053030.1, Solyc06g054470.1, Solyc02g086240.2, Solyc03g112690.1, Solyc12g036250.1, Solyc11g027850.1, Solyc10g012030.2, Solyc03g093200.2, Solyc03g119460.2, Solyc06g011590.1, Solyc09g059440.1, Solyc04g007420.2, Solyc07g018150.1, Solyc06g005140.2, Solyc07g041490.1, Solyc01g044460.1, Solyc04g081700.2, Solyc09g061350.1, Solyc09g083300.1, Solyc09g066140.2, Solyc07g054350.1, Solyc03g113920.2, Solyc01g079490.2, Solyc03g093660.1, Solyc09g074600.1,
Solyc06g064860.1, Solyc10g009540.1, Solyc06g076710.1, TBP1, Solyc08g067790.2, Solyc00g095460.1, Solyc04g010240.2, Solyc04g052930.1, Solyc04g007910.2, Solyc05g047600.2, Solyc02g082300.2, Solyc06g069250.1, Solyc00g015600.1, Solyc06g008510.2, Solyc12g096060.1, Solyc01g103920.2, Solyc06g075210.2, Solyc01g014270.2, Solyc11g062330.1, Solyc11g011980.1, Solyc01g067790.2, Solyc10g017560.1, Solyc03g078250.1, Solyc12g036760.1, Solyc00g074830.1,
Solyc12g017670.1, Solyc01g016910.1, Solyc06g068320.2, Solyc01g110460.2, Solyc06g072670.2, Solyc04g052910.1, Solyc04g071440.2, Solyc09g018290.1, Solyc04g008420.1, Solyc05g008640.1, Suv, Solyc02g080740.1, Solyc00g121230.1, Solyc06g084660.1, Solyc02g068470.1, Solyc04g056580.2, Solyc06g066300.1, lanceolate, Solyc03g006470.2, Solyc12g038190.1, Solyc03g013120.1, Solyc11g027680.1, Solyc03g006130.2, Solyc01g079440.1, Solyc12g015760.1,
Solyc08g065280.1, Solyc09g011240.2, Solyc06g051430.2, Solyc06g065200.2, Solyc07g063680.2, Solyc02g085930.2, Solyc09g030440.1, Solyc01g096980.1, Solyc01g090850.2, Solyc04g072500.1, Solyc08g022240.1, Solyc01g007120.2, Solyc05g041740.1, Solyc09g042440.1, Solyc06g050540.1, Solyc02g071760.2, Solyc12g062460.1, Solyc01g009530.1, Solyc06g031670.1, Solyc12g042400.1, Solyc10g054200.1, Solyc03g117880.1, Solyc00g134840.1, Solyc10g046780.1, Solyc03g120010.2,
Solyc06g074840.2, Solyc05g046340.1, Solyc07g056180.1, Solyc06g052100.1, Solyc04g008710.2, Solyc02g078740.2, Solyc07g041320.1, Solyc11g027750.1, Solyc12g088960.1, Solyc09g098340.2, Solyc08g016680.1, Solyc11g065490.1, Solyc07g006100.2, Solyc03g115090.1, Solyc01g044290.1, Solyc11g065200.1, Solyc00g180840.1, Solyc00g008070.1, FBA4, Solyc05g042070.2, Solyc05g007740.1, Solyc12g027860.1, Solyc08g067530.1, Solyc10g086080.1, Solyc04g050740.1,
Solyc06g069710.2, AGO7, Solyc11g068680.1, Solyc08g077750.2, Solyc03g062770.1, Solyc08g074620.1, Solyc00g029070.1, Solyc08g078630.2, Solyc00g099470.1, Solyc01g016850.1, Solyc00g092890.1, Solyc11g044520.1, Solyc00g052430.2, Solyc05g044450.1, Solyc04g082470.1, Solyc01g060330.1, Solyc00g028520.1, Solyc02g080710.1, Solyc06g062680.1, Solyc04g077000.2, Solyc00g017920.1, Solyc07g047910.1, KPP, Solyc12g008870.1, Solyc02g069160.2,
Solyc11g072650.1, Solyc02g065700.2, Solyc02g082330.1, Solyc10g085250.1, Solyc02g093120.2, Solyc06g054140.2, Solyc01g056900.1, Solyc05g055000.2, Solyc00g186050.1, Solyc06g005540.1, Solyc10g078640.1, Solyc04g016520.2, Solyc06g036710.1, Solyc02g084100.1, CHLN, Solyc12g017700.1, Solyc12g005260.1, Solyc01g112370.2, Solyc10g047730.1, Solyc05g012940.2, Solyc00g297330.1, Solyc04g016060.1, Solyc03g063470.1, Solyc07g032030.1, Solyc10g055320.1,
Solyc08g008570.1, Solyc02g070650.2, Solyc00g041190.1, Solyc10g061970.1, Solyc07g007850.2, Solyc03g098230.2, Solyc00g129670.1, CTR4, Solyc10g005230.2, Solyc04g045650.2, Solyc11g071400.1, Solyc03g119720.2, Solyc04g024820.1, Solyc05g014690.1, Solyc05g016100.1, Solyc12g094580.1, Solyc10g074810.1, Solyc08g013890.2, TCP20, Solyc01g010190.2, Solyc06g069380.2, Solyc01g058500.2, Solyc01g109070.2, Solyc05g045960.1, Solyc09g010520.2,
Solyc01g006280.2, Solyc03g083940.1, Solyc06g048620.2, Solyc07g019650.2, Solyc07g062200.1, PYL9, Solyc00g090130.1, Solyc07g064300.2, Solyc07g008860.2, Solyc10g083410.1, Solyc09g061520.1, Solyc03g044250.1, Solyc02g093830.2, Solyc01g090720.2, Solyc03g113590.2, Solyc01g106210.2, Solyc11g044710.1, Solyc09g057750.1, Solyc04g078770.2, Solyc00g006860.1, Solyc00g027970.1, Solyc02g065270.1, Solyc03g112250.1, Solyc01g091950.2, Solyc04g050860.1,
Solyc07g021300.1, Solyc06g050550.2, Solyc01g005580.2, Solyc01g011240.1, CAB7, Solyc00g020980.1, Solyc12g077400.1, Solyc12g057130.1, Solyc05g015530.2, Solyc08g048030.1, Solyc12g062230.1, Solyc03g096600.1, Solyc09g063030.2, Solyc01g015120.1, Solyc01g066820.2, Solyc02g070570.2, Solyc12g009100.1, TKR, Solyc09g060210.1, Solyc07g041210.2, Solyc10g047120.1, Solyc11g068480.1, Solyc12g077610.1, Solyc11g030550.1, Solyc00g009790.1,
Solyc07g042780.1, Solyc08g067660.2, Solyc06g075900.1, Solyc11g020960.1, Solyc09g098290.2, Solyc10g051310.1, Solyc11g068490.1, Solyc09g055910.2, Solyc01g009120.2, Solyc03g063520.1, ABCC2, Solyc03g112450.2, Solyc06g043340.1, Solyc03g051630.1, Solyc01g105020.2, Solyc06g083870.2, Solyc01g007180.2, Solyc01g110990.2, ArcA1, Solyc08g081920.2, Solyc09g018780.2, Solyc05g055550.2, Solyc03g118420.2, Solyc01g086970.2, Solyc04g074150.1,
Solyc07g021330.1, Solyc07g032400.1, Solyc01g010370.2, Solyc12g016200.1, Solyc07g041520.2, Solyc06g052120.2, Solyc07g017850.1, Solyc04g019310.1, Solyc06g066080.1, Solyc02g064740.2, Solyc12g038440.1, Solyc03g111440.1, Solyc08g078280.1, Solyc03g122150.2, Solyc01g081030.2, Solyc04g055220.1, Solyc08g076690.1, Solyc12g027840.1, Solyc10g047650.1, Solyc06g071670.1, Solyc00g257110.2, Solyc08g042090.1, Solyc01g103290.2, Solyc03g058700.1, Solyc08g036610.1,
Solyc09g015710.1, Solyc08g080740.2, Solyc12g021350.1, Solyc06g011490.2, Solyc10g084740.1, Solyc02g087600.2, Solyc00g124840.1, Solyc07g066550.2, Solyc01g010470.2, Solyc12g027470.1, Solyc12g089000.1, Solyc03g117900.2, Solyc05g032890.1, Solyc10g083110.1, Solyc01g058300.1, Solyc08g066550.2, Solyc02g010680.1, Solyc07g007700.1, Solyc10g074490.1, Solyc04g051720.2, Solyc09g042450.1, Solyc07g053190.2, Solyc05g044550.1, Solyc11g020980.1, Solyc09g064230.1,
Solyc08g077570.1, Solyc11g072070.1, Solyc11g020440.1, Solyc06g036620.1, Solyc01g111680.2, Solyc10g050930.1, Solyc12g027700.1, Solyc08g006660.1, Solyc02g065310.1, Solyc06g011620.1, Solyc02g067270.1, Solyc04g064760.2, Solyc00g088190.1, Solyc02g067260.1, Solyc09g014180.1, Solyc03g097500.2, Solyc08g005210.2, Solyc00g127540.1, Solyc01g007990.2, Solyc00g127560.1, Solyc04g014350.1, Solyc09g056440.1, Solyc11g017160.1, Solyc05g021180.1, Solyc02g083530.1,
Solyc03g110850.1, Solyc01g106950.2, Solyc01g098230.2, Solyc01g014120.2, Solyc11g066620.1, Solyc05g013050.2, Solyc01g102280.2, Solyc00g034000.1, Solyc05g017910.1, Solyc02g092020.1, Solyc02g005500.1, Solyc03g025460.2, Solyc00g042130.1, Solyc06g060440.1, Solyc05g044600.1, Solyc06g066070.1, ARF12, Solyc11g005710.1, Solyc03g083640.1, Solyc12g038050.1, Solyc01g060430.1, Solyc09g011320.2, Solyc07g054550.1, Solyc08g080420.2, BOP2,
Solyc01g058660.1, Solyc05g005110.1, Solyc09g064260.1, Solyc08g015800.1, Solyc10g046950.1, Solyc05g018060.1, Solyc05g047650.1, Solyc02g037510.2, Solyc09g064250.1, Solyc08g061460.1, Solyc08g062000.1, Solyc07g041730.2, Solyc12g040520.1, Solyc04g010190.1, Solyc10g046980.1, Solyc06g065270.2, Solyc12g009450.1, Solyc01g016400.1, Solyc05g016020.1, Solyc08g036570.1, Solyc01g010980.1, Solyc04g009720.1, Solyc09g030430.1, Solyc09g008210.1, Solyc00g009800.1,
Solyc04g024960.1, Solyc05g052590.1, Solyc06g061230.2, Solyc09g018000.1, Solyc04g025170.2, Solyc02g061700.1, Solyc07g065280.2, Solyc06g066100.2, SAP10, Solyc06g030440.1, Solyc00g007150.2, Solyc10g039260.1, Solyc10g054600.1, Solyc02g063320.2, CYP97C11, Solyc02g094690.1, Solyc07g032170.2, Solyc06g007760.2, Solyc11g033280.1, Solyc02g062290.2, Solyc10g080690.1, LTM, Solyc02g085130.2, Solyc07g042290.1, Solyc10g035570.1,
Solyc01g091770.2, Solyc02g032370.1, Solyc01g090330.1, Solyc11g028250.1, Solyc07g019430.1, Solyc08g062540.1, Solyc04g082130.2, Solyc00g008570.2, Solyc12g006300.1, Solyc06g019190.1, Solyc08g077400.1, Solyc01g021700.1, Solyc00g090640.1, Solyc04g050380.1, Solyc12g070240.1, Solyc02g067550.1, Solyc02g072550.1, Solyc09g064510.2, Solyc02g094370.1, IDI1, Solyc02g092400.1, Solyc06g035420.1, Solyc08g082670.2, Solyc11g065250.1, Solyc03g031590.2,
Solyc05g041290.1, Solyc11g005930.1, Solyc05g051340.1, Solyc06g082400.1, Solyc12g096700.1, Solyc03g070420.1, Solyc08g067650.1, Solyc03g094080.2, Solyc00g025540.1, Solyc04g050410.1, MLO, Solyc05g012580.1, Solyc12g077680.1, Solyc10g052860.1, Solyc04g028480.1, Solyc03g058820.1, Solyc06g068000.1, Solyc02g071850.1, Solyc12g077380.1, Solyc07g005400.2, Solyc03g034220.2, Solyc01g109520.2, Solyc04g008550.2, Solyc12g040700.1, Solyc12g035610.1,
MAPKKKe, Solyc03g044870.1, Solyc09g011340.2, Solyc08g060910.1, Solyc00g104310.1, Solyc09g055410.1, Solyc02g082340.2, Solyc00g049920.1, Solyc09g057600.1, Solyc11g028190.1, Solyc12g009540.1, Solyc03g078700.2, Solyc09g011300.2, Solyc00g066140.1, Solyc02g050130.1, Solyc03g033370.2, Solyc07g008710.2, LHA4, Solyc02g094770.1, Solyc04g080880.2, Solyc06g051590.1, Solyc12g009240.1, Solyc04g047770.2, Solyc12g038410.1, Solyc04g058130.2,
Solyc09g061250.2, Solyc10g074880.1, Solyc06g072040.1, Solyc03g059010.2, Solyc01g110590.2, Solyc09g020140.2, Solyc09g018700.1, Solyc09g083030.1, Solyc00g014970.1, Solyc06g074370.1, Solyc12g096270.1, Solyc08g006580.2, Solyc04g026100.1, Solyc01g067700.2, Solyc04g054230.1, Solyc01g056370.2, Solyc02g062750.2, Solyc00g071590.1, Solyc11g068670.1, Solyc01g087930.1, Solyc09g018370.2, Solyc01g107330.2, Solyc10g051090.1, Solyc10g083640.1, Solyc02g083710.2,
Solyc02g032270.1, Solyc08g036420.1, Solyc05g018050.1, Solyc11g012980.1, Solyc00g135040.1, Solyc02g077100.2, Solyc01g096590.2, Solyc04g024770.1, Solyc01g009210.1, Solyc03g051620.1, Solyc08g044520.1, MBD5, Solyc01g021640.2, Solyc01g065710.2, Solyc01g009590.2, Solyc03g071630.1, Solyc01g066630.1, Solyc04g071210.1, Solyc01g095650.2, Solyc04g050140.2, Solyc06g082530.1, Solyc04g079490.1, Solyc11g065300.1, Solyc09g008520.2, Solyc00g123030.1,
Solyc11g050800.1, Solyc08g028660.1, Solyc04g014710.2, Solyc12g019500.1, ABCB14, Solyc06g051230.2, Solyc05g032700.2, Solyc11g042680.1, Solyc09g082220.1, Solyc11g071730.1, Solyc10g009560.1, Solyc12g089100.1, Solyc12g008970.1, Solyc04g028540.1, Solyc05g052210.2, Solyc12g098830.1, Solyc08g016270.1, Solyc05g051000.2, Solyc00g019620.1, Solyc12g099310.1, Solyc06g068430.2, Solyc06g054080.2, Solyc00g088200.1, Solyc07g063990.1, AGO10,
Solyc04g047800.1, Solyc07g032040.1, Solyc02g082440.1, Solyc03g082340.1, Solyc01g093990.2, Solyc12g008900.1, Solyc00g088090.1, Solyc02g068570.1, Solyc04g025420.1, Solyc00g130290.1, Solyc08g080610.1, Solyc04g028440.1, Solyc01g096260.2, Solyc07g052520.1, Solyc01g056740.1, Solyc08g066620.2, Solyc07g053520.1, Solyc09g042590.1, Solyc01g010390.2, Solyc03g097980.2, Solyc12g014280.1, Solyc12g009000.1, Solyc00g007600.1, Solyc01g066590.2, Solyc06g035710.1,
Solyc10g036850.1, Solyc12g010240.1, Solyc12g035170.1, Solyc02g094380.1, Solyc07g008960.1, Solyc04g047680.1, Solyc04g076300.2, Solyc03g082430.1, Solyc02g082170.1, Solyc11g066440.1, Solyc08g006990.1, Solyc01g096280.1, Solyc12g017690.1, Solyc02g021090.2, Solyc09g015560.1, Solyc10g018560.1, sumo, Solyc01g014600.1, Solyc12g044490.1, Solyc02g086020.1, Solyc07g061870.1, GAPC2, Solyc00g125580.1, Solyc00g112820.1, Solyc09g020150.2,
Solyc07g007570.1, Solyc08g044530.1, Solyc04g076920.2, Solyc10g049220.1, Solyc08g068070.2, Solyc12g006740.1, Solyc00g135060.1, Solyc09g065320.1, Solyc10g007490.1, Solyc01g107740.2, Solyc02g061680.1, Solyc06g007650.1, Solyc03g113500.2, Solyc06g074950.1, Solyc05g006030.2, Solyc03g059320.1, Solyc01g097900.1, Solyc00g121730.1, Solyc10g007370.1, Solyc08g013790.1, Solyc09g098230.2, Solyc02g068960.1, Solyc07g041920.2, Solyc04g081140.1, Solyc08g005300.1,
Solyc06g082670.2, Solyc04g011450.1, Solyc00g028530.1, Solyc06g083390.2, Solyc02g094190.2, Solyc01g018050.1, Solyc04g063400.1, Solyc05g050400.2, Solyc07g066210.2, Solyc03g120110.2, Solyc09g075060.2, Solyc11g007310.1, Solyc11g012040.1, Solyc07g052850.1, Solyc02g091620.1, Solyc01g095710.2, Solyc08g076810.2, Solyc03g111240.1, CPS, Solyc11g065710.1, Solyc06g007290.1, Solyc02g091640.2, Solyc06g082160.2, Solyc01g056890.1, Solyc00g112500.1,
Solyc11g008710.1, Solyc01g098540.2, Solyc01g057970.1, mMDH2, Solyc06g036100.2, Solyc11g018720.1, Solyc01g094510.1, Solyc01g016550.1, Solyc11g027700.1, Solyc11g008690.1, Solyc02g062180.2, Solyc00g036750.1, Solyc04g016500.1, Solyc00g006520.1, Solyc07g018110.1, Solyc02g067520.2, Solyc08g059760.2, Solyc05g009910.2, LAX1, Solyc12g040570.1, Solyc02g014300.1, Solyc06g074900.1, Solyc06g062750.2, Solyc07g063140.1, Solyc03g116970.1,
Solyc10g083540.1, Solyc05g014610.1, ABCA2, Solyc03g005190.2, Solyc11g042590.1, Solyc09g075770.1, Solyc02g055380.1, Solyc03g034390.1, Solyc09g074980.2, Solyc12g037960.1, Solyc01g104490.2, Solyc08g015650.2, Solyc02g030080.2, Solyc12g062290.1, Solyc05g052760.2, Solyc12g055760.1, Solyc08g029190.2, Solyc06g064450.2, Solyc07g017400.2, Solyc11g011830.1, Solyc04g018210.1, Solyc09g011030.2, ERF7, Solyc00g024690.1, Solyc08g022200.1,
Solyc07g014590.2, Solyc09g059870.1, Solyc01g009910.1, Solyc08g048320.1, Solyc03g059180.2, Solyc03g114270.1, TRM19, Solyc06g033800.1, Solyc03g071760.1, Solyc09g057570.2, Solyc11g045080.1, Solyc08g065210.1, Solyc11g005580.1, Solyc08g077610.1, Solyc04g081850.2, Solyc01g010610.1, Solyc00g134830.1, Solyc10g081230.1, Solyc04g016570.1, Solyc03g046350.2, Solyc07g062140.2, Solyc12g006270.1, Solyc12g043100.1, Solyc01g057730.1, Solyc02g063110.1,
Solyc00g031710.1, Solyc04g050390.1, Solyc03g059130.1, Solyc09g091250.2, Solyc06g048730.2, Solyc04g054600.1, Solyc06g072300.2, Solyc08g080880.1, Solyc03g118690.2, Solyc12g019080.1, Solyc02g062230.1, Solyc08g074770.1, Solyc06g024380.1, Solyc01g058560.1, Solyc09g098350.2, Solyc12g006780.1, Solyc06g073890.2, Solyc05g055880.2, Solyc06g051340.1, Solyc12g019720.1, Solyc04g009170.1, Solyc02g063260.2, Solyc11g017020.1, Solyc03g007050.2, Solyc02g081640.2,
Solyc01g059850.2, Solyc01g008310.2, Solyc01g094930.2, Solyc08g005190.2, Solyc03g059330.1, Solyc10g007390.2, Solyc00g071180.2, GH3-12, Solyc08g023420.1, Solyc09g031790.2, Solyc03g116430.1, Solyc12g011380.1, Solyc07g032380.2, Solyc08g081550.2, Solyc02g032210.1, Solyc04g076900.1, Solyc05g053810.2, Solyc04g050400.1, Solyc02g081130.1, CYP710A11, Solyc03g071560.2, Solyc02g005360.1, Solyc00g010540.1, Solyc09g015120.2, Solyc08g036480.1,
Solyc03g051600.1, Solyc01g080110.2, Solyc09g008400.2, Solyc03g081200.1, Solyc06g009600.1, Solyc11g050820.1, Solyc05g018320.2, Solyc05g005740.2, Solyc07g007210.2, Solyc06g082710.2, Solyc09g025310.2, Solyc05g012360.2, Solyc11g018500.1, Solyc01g073780.2, Solyc05g010570.2, Solyc11g013060.1, Solyc10g044990.1, Solyc02g086250.2, Solyc12g077570.1, Solyc08g023490.2, Solyc08g029140.1, Solyc02g061930.1, Solyc11g027880.1, Solyc12g013560.1, Solyc04g049150.1,
Solyc09g031670.1, Solyc01g094210.2, Solyc05g021200.1, Solyc10g036760.1, Solyc09g018930.1, Solyc03g053050.1, Solyc10g078280.2, Solyc07g041200.2, Solyc02g071960.1, Solyc00g286030.1, Solyc09g009230.1, Solyc04g025140.1, Solyc04g076120.2, Solyc09g064640.1, Solyc02g078760.1, Solyc00g125260.1, Solyc06g048770.2, Solyc12g019000.1, Solyc03g112490.1, Solyc10g047360.1, CURL3, Solyc07g056440.2, Solyc12g062200.1, Solyc04g051670.2, Solyc12g038480.1,
Solyc12g014210.1, Solyc10g081460.1, Solyc05g052090.1, Solyc03g112980.1, Solyc02g077480.1, Solyc00g104730.1, Solyc04g071380.1, Solyc07g005060.2, Solyc04g050780.1, Solyc06g072610.2, Solyc06g069860.2, Solyc02g082510.1, Solyc12g062300.1, Solyc05g042060.1, Solyc03g093590.1, Solyc00g013320.1, Solyc11g072720.1, Solyc12g019020.1, Solyc07g049780.1, Solyc00g033870.1, Solyc05g016240.2, Solyc03g111460.1, Solyc10g018100.1, Solyc03g006520.2, Solyc08g006700.2,
Solyc02g094430.2, ABCB13, Solyc02g090000.2, Solyc10g018310.1, Solyc06g068410.2, Solyc01g080850.2, Solyc10g080060.1, Solyc10g024470.1, Solyc04g028580.1, MKK4, RAV2, Solyc03g078260.2, Solyc01g015020.2, Solyc08g065850.1, TCP19, Solyc06g043350.1, Solyc03g058140.1, Solyc09g075220.1, Solyc06g076450.2, Solyc02g077300.1, Solyc03g111010.2, Solyc09g065970.1, Solyc09g092240.2, Solyc11g073220.1, Solyc01g006720.2,
Solyc02g050300.1, Solyc04g017990.1, Solyc03g007750.2, Solyc12g088140.1, Solyc12g062500.1, Solyc02g069270.2, Solyc10g078240.1, Solyc02g092090.1, Solyc03g058810.1, Solyc04g018050.1, Solyc11g011970.1, Solyc03g007970.1, Solyc02g092650.2, Solyc10g081000.1, Solyc05g026510.2, Solyc02g082240.1, Solyc05g025620.1, Solyc00g028540.1, Solyc10g012310.1, Solyc10g012000.1, Solyc04g016290.2, Solyc05g042180.1, Solyc10g086240.1, Solyc02g021790.1, Solyc05g042140.1,
Solyc05g009860.1, Solyc06g007610.2, Solyc09g061720.2, Solyc07g066380.2, Solyc08g006940.2, Solyc08g068760.1, Solyc00g028560.1, Solyc05g051300.1, Solyc10g078420.1, Solyc12g026470.1, Solyc02g068640.2, Solyc09g082870.1, Solyc10g039370.1, PGcat, Solyc06g060240.1, Solyc12g042790.1, Solyc10g018090.1, Solyc03g034290.1, Solyc10g080070.1, Solyc01g059990.2, Solyc02g090560.2, Solyc01g100880.2, Solyc03g065220.1, Solyc08g076420.2, Solyc08g075090.2,
Solyc11g044460.1, Solyc09g074100.2, Solyc11g070180.1, Solyc03g119480.2, Solyc04g008850.1, Solyc12g035710.1, Solyc07g062870.2, Solyc03g063980.1, Solyc04g079860.1, Solyc12g062970.1, Solyc03g096770.1, Solyc09g007060.2, Solyc10g044980.1, Solyc03g005620.2, Solyc11g044810.1, Solyc10g044960.1, Solyc10g052880.1, Solyc03g112860.2, Solyc02g077930.1, Solyc08g074790.2, Solyc09g060120.1, Solyc04g008980.2, Solyc10g045580.1, Solyc09g060180.1, Solyc11g005850.1
